L-proline degradation into L-glutamate in Arachidicoccus soli

Class: Amino-acid degradation. Proteins placed by automatic annotation (unreviewed entries).

Sub-pathway: L-glutamate from L-proline
Step 2 of 2: L-glutamate gamma-semialdehyde dehydrogenase (EC 1.2.1.88). Genes: pruA (D6B99_10090, A0A386HPM5)
  L-glutamate 5-semialdehyde + NAD(+) + H2O = L-glutamate + NADH + 2 H(+) [RHEA:30235]
